# Carbohydrate metabolism > sucrose metabolism > triose-phosphate translocation > triose phosphate:phosphate translocator

Organism: Zea mays
Source: MapMan bin assignment (PLAZA 5.0)

Genes assigned to this bin (3):
- LOC100273570 (triose phosphate/phosphate translocator)
- LOC100501361 (Triose phosphate/phosphate translocator, chloroplastic)
- LOC542473 (Triose phosphate/phosphate translocator TPT chloroplastic)

Identifier: 3.1.1.1
Parent bin: Carbohydrate metabolism > sucrose metabolism > triose-phosphate translocation
